One subsystem of EMBL GEMs Formivibrio citricus DSM 6150, a genome-scale metabolic model of Formivibrio citricus DSM 6150: 22 reactions and 23 genes.
The model file names no subsystems; reactions are grouped by the subsystem or pathway that their identifiers have in BiGG, VMH, KEGG or MetaCyc, so a group may be only a fragment of its pathway.

reaction | equation | compartment | EC | gene rule | PMID
Enolase | D-Glycerate 2-phosphate <=> H2O + Phosphoenolpyruvate | cytosol | 4.2.1.11 | WP_091192189.1 | -
Pyruvate kinase | ADP + H+ + Phosphoenolpyruvate => ATP + Pyruvate | cytosol | 2.7.1.40 | WP_091194514.1 | -
L-lactate dehydrogenase | L-Lactate + NAD+ <=> H+ + NADH + Pyruvate | cytosol | 1.1.1.27 | WP_091192109.1 | -
Pyruvate dehydrogenase | CoA + NAD+ + Pyruvate => Acetyl-CoA + CO2 + NADH | cytosol | 2.3.1.12 | WP_091189571.1 and WP_091191580.1 and WP_091194084.1 | -
Phosphoenolpyruvate synthase | ATP + H2O + Pyruvate => AMP + 2 H+ + Phosphoenolpyruvate + Phosphate | cytosol | 2.7.9.2 | WP_091196456.1 or WP_091196696.1 | -
Fructose-bisphosphate aldolase | D-Fructose 1,6-bisphosphate <=> Dihydroxyacetone phosphate + Glyceraldehyde 3-phosphate | cytosol | 4.1.2.13 | WP_091194993.1 | -
Triose-phosphate isomerase | Dihydroxyacetone phosphate <=> Glyceraldehyde 3-phosphate | cytosol | 5.3.1.1 | WP_091191603.1 | -
Fructose 6-phosphate aldolase | D-Fructose 6-phosphate <=> Dihydroxyacetone + Glyceraldehyde 3-phosphate | cytosol | 4.1.2 | - | -
Glyceraldehyde-3-phosphate dehydrogenase | Glyceraldehyde 3-phosphate + NAD+ + Phosphate <=> 3-Phospho-D-glyceroyl phosphate + H+ + NADH | cytosol | 1.2.1.59 | WP_091191573.1 | -
Phosphoglycerate kinase | 3-Phospho-D-glycerate + ATP <=> 3-Phospho-D-glyceroyl phosphate + ADP | cytosol | 2.7.2.3 | WP_091194995.1 | -
Fructose-bisphosphatase | D-Fructose 1,6-bisphosphate + H2O => D-Fructose 6-phosphate + Phosphate | cytosol | 3.1.3.11 | WP_091191405.1 | -
Glucose 6 phosphate isomerase | Beta D glucose 6 phosphate <=> D-Fructose 6-phosphate | cytosol | 5.3.1.9 | WP_091191577.1 | -
Glucose-6-phosphate isomerase | D-Glucose 6-phosphate <=> D-Fructose 6-phosphate | cytosol | 5.3.1.9 | WP_091191577.1 | -
Hexokinase (D-glucose:ATP) | ATP + D-Glucose => ADP + D-Glucose 6-phosphate + H+ | cytosol | 2.7.1.2 | - | -
PEPCK re | GTP + Oxaloacetate => CO2 + GDP + Phosphoenolpyruvate | cytosol | 4.1.1.32 | WP_091196785.1 | -
Phosphoglycerate mutase | D-Glycerate 2-phosphate <=> 3-Phospho-D-glycerate | cytosol | 5.4.2.12 | WP_091193108.1 or WP_091197332.1 | -
1,4-alpha-glucan branching enzyme (glycogen -> bglycogen) | Glycogen => Branching glycogen | cytosol | 2.4.1.18 | WP_091191122.1 | -
Glycogen phosphorylase | Branching glycogen + Phosphate => D-Glucose 1-phosphate | cytosol | 2.4.1.1 | WP_091191306.1 | -
Glucose-1-phosphate adenylyltransferase | ATP + D-Glucose 1-phosphate + H+ => ADPglucose + Diphosphate | cytosol | 2.7.7.27 | WP_091191112.1 | -
Glycogen synthase (ADPGlc) | ADPglucose => ADP + Glycogen + H+ | cytosol | 2.4.1.21 | WP_091191380.1 or WP_091196728.1 | -
Glycogen phosphorylase | Glycogen + Phosphate => D-Glucose 1-phosphate | cytosol | - | WP_091191306.1 | -
Glycogen debranching enzyme (bglycogen -> glycogen) | Branching glycogen => Glycogen | cytosol | 2.4.1.18 | WP_091191382.1 | -

Genes: WP_091192189.1, WP_091194993.1, WP_091191405.1, WP_091191577.1, WP_091191573.1, WP_091191122.1, WP_091191306.1, WP_091191380.1, WP_091196728.1, WP_091191382.1, WP_091191112.1, WP_091192109.1, WP_091189571.1, WP_091191580.1, WP_091194084.1, WP_091196785.1, WP_091194995.1, WP_091193108.1, WP_091197332.1, WP_091196456.1, WP_091196696.1, WP_091194514.1, WP_091191603.1

Subsystem: Glycolysis / Gluconeogenesis